# Homologous recombination - Thiorhodovibrio litoralis
KEGG pathway tlr03440
Organism: Thiorhodovibrio litoralis (Prokaryotes > Bacteria > other Gammaproteobacteria > Thiorhodovibrio)
Genes are placed on KEGG's reference pathway by orthology. The organism may not use every step.
Class: Genetic Information Processing > Replication and repair

Genes
* recJ (Thiosp_01126): Single-stranded-DNA-specific exonuclease RecJ [K07462; EC 3.1.-.-]
* ssb_1 (Thiosp_01895): Helix-destabilizing protein [K03111]
* ssb_2 (Thiosp_01992): Helix-destabilizing protein [K03111]
* recO (Thiosp_02597): Recombination protein O [K03584]
* recR (Thiosp_00791): Recombination protein RecR [K06187]
* recA (Thiosp_03101): Recombinase A [K03553]
* polA_2 (Thiosp_04317): DNA polymerase I [K02335; EC 2.7.7.7]
* ruvA (Thiosp_04524): Holliday junction ATP-dependent DNA helicase RuvA [K03550]
* ruvB_2 (Thiosp_04413): Holliday junction ATP-dependent DNA helicase RuvB [K03551; EC 5.6.2.4]
* ruvC (Thiosp_04525): Crossover junction endodeoxyribonuclease RuvC [K01159; EC 3.1.21.10]
* recG (Thiosp_01082): ATP-dependent DNA helicase RecG [K03655; EC 5.6.2.4]
* Thiosp_02657: Divergent AAA domain protein [K03655; EC 5.6.2.4]
* recB (Thiosp_01084): Exodeoxyribonuclease V beta chain [K03582; EC 3.1.11.5]
* recC (Thiosp_01083): Exodeoxyribonuclease V gamma chain [K03583; EC 3.1.11.5]
* recD_1 (Thiosp_01085): Exodeoxyribonuclease V alpha chain [K03581; EC 3.1.11.5]
* recD_2 (Thiosp_01767): Exodeoxyribonuclease V alpha chain [K03581; EC 3.1.11.5]
* recD_3 (Thiosp_02216): Exodeoxyribonuclease V alpha chain [K03581; EC 3.1.11.5]
* recD_4 (Thiosp_02297): Exodeoxyribonuclease V alpha chain [K03581; EC 3.1.11.5]
* dnaE (Thiosp_01104): DNA polymerase III subunit alpha [K02337; EC 2.7.7.7]
* dnaN (Thiosp_00002): DNA polymerase III subunit beta [K02338; EC 2.7.7.7]
* dnaX (Thiosp_00789): DNA polymerase III subunit tau [K02343; EC 2.7.7.7]
* holA (Thiosp_02958): DNA polymerase III subunit delta [K02340; EC 2.7.7.7]
* holB (Thiosp_03757): DNA polymerase III subunit delta' [K02341; EC 2.7.7.7]
* polC_1 (Thiosp_02393): DNA polymerase III PolC-type [K02342; EC 2.7.7.7]
* dnaQ (Thiosp_02830): DNA polymerase III subunit epsilon [K02342; EC 2.7.7.7]
* polC_2 (Thiosp_03559): DNA polymerase III PolC-type [K02342; EC 2.7.7.7]
* holC (Thiosp_04658): DNA polymerase III subunit chi [K02339; EC 2.7.7.7]
* priA (Thiosp_04540): Primosomal protein N' [K04066; EC 5.6.2.4]
